Organism: Lolium perenne
Source: MapMan bin assignment (PLAZA 5.0)

Genes assigned to this bin (1):
- V3.Lp_chr4_0G24360

MapMan bin: RNA biosynthesis > RNA polymerase II-dependent transcription > transcription elongation > ELONGATOR transcription elongation complex > component ELP5
Identifier: 15.3.5.2.5
Parent bin: RNA biosynthesis > RNA polymerase II-dependent transcription > transcription elongation > ELONGATOR transcription elongation complex
